Organism: Pseudooctadecabacter jejudonensis. Proteins placed by automatic annotation (unreviewed entries).

Sub-pathway: acetyl-CoA from acetate
Step 1 of 2: acetate kinase (EC 2.7.2.1). Genes: ackA (PSJ8397_02906, A0A1Y5T9E9)
  acetate + ATP = acetyl phosphate + ADP [RHEA:11352]

Pathway: acetyl-CoA biosynthesis (metabolic intermediate biosynthesis) in Pseudooctadecabacter jejudonensis.
